IMP biosynthesis via de novo pathway in Flavobacterium cheniae

Class: Purine metabolism. Proteins placed by automatic annotation (unreviewed entries).

Sub-pathway: IMP from 5-formamido-1-(5-phospho-D-ribosyl)imidazole-4-carboxamide
Step 1 of 1: IMP cyclohydrolase (EC 3.5.4.10); phosphoribosylaminoimidazolecarboxamide formyltransferase (EC 2.1.2.3). Genes: purH (IP97_01698, A0A562KFJ9)
  IMP + H2O = 5-formamido-1-(5-phospho-D-ribosyl)imidazole-4-carboxamide [RHEA:18445]
  (6R)-10-formyltetrahydrofolate + 5-amino-1-(5-phospho-beta-D-ribosyl)imidazole-4-carboxamide = 5-formamido-1-(5-phospho-D-ribosyl)imidazole-4-carboxamide + (6S)-5,6,7,8-tetrahydrofolate [RHEA:22192]

Sub-pathway: N(1)-(5-phospho-D-ribosyl)glycinamide from 5-phospho-alpha-D-ribose 1-diphosphate
Step 2 of 2: phosphoribosylamine--glycine ligase (EC 6.3.4.13). Genes: purD (IP97_01480, A0A562KH59)
  5-phospho-beta-D-ribosylamine + glycine + ATP = N(1)-(5-phospho-beta-D-ribosyl)glycinamide + ADP + phosphate + H(+) [RHEA:17453]

Sub-pathway: N(2)-formyl-N(1)-(5-phospho-D-ribosyl)glycinamide from N(1)-(5-phospho-D-ribosyl)glycinamide (10-formyl THF route)
Step 1 of 1: phosphoribosylglycinamide formyltransferase 1 (EC 2.1.2.2). Genes: purN (IP97_01616, A0A562KI48)
  N(1)-(5-phospho-beta-D-ribosyl)glycinamide + (6R)-10-formyltetrahydrofolate = N(2)-formyl-N(1)-(5-phospho-beta-D-ribosyl)glycinamide + (6S)-5,6,7,8-tetrahydrofolate + H(+) [RHEA:15053]

Sub-pathway: 5-amino-1-(5-phospho-D-ribosyl)imidazole from N(2)-formyl-N(1)-(5-phospho-D-ribosyl)glycinamide
Step 1 of 2: phosphoribosylformylglycinamidine synthase (EC 6.3.5.3). Genes: purL (IP97_01074, A0A562KJ06)
  N(2)-formyl-N(1)-(5-phospho-beta-D-ribosyl)glycinamide + L-glutamine + ATP + H2O = 2-formamido-N(1)-(5-O-phospho-beta-D-ribosyl)acetamidine + L-glutamate + ADP + phosphate + H(+) [RHEA:17129]
Step 2 of 2: phosphoribosylformylglycinamidine cyclo-ligase (EC 6.3.3.1). Genes: IP97_01318 (A0A562KJS1)
  2-formamido-N(1)-(5-O-phospho-beta-D-ribosyl)acetamidine + ATP = 5-amino-1-(5-phospho-beta-D-ribosyl)imidazole + ADP + phosphate + H(+) [RHEA:23032]

Sub-pathway: 5-amino-1-(5-phospho-D-ribosyl)imidazole-4-carboxylate from 5-amino-1-(5-phospho-D-ribosyl)imidazole (N5-CAIR route)
Step 1 of 2: 5-(carboxyamino)imidazole ribonucleotide synthase (EC 6.3.4.18). Genes: purK (IP97_00713, A0A562KPH9)
  5-amino-1-(5-phospho-beta-D-ribosyl)imidazole + hydrogencarbonate + ATP = 5-carboxyamino-1-(5-phospho-D-ribosyl)imidazole + ADP + phosphate + 2 H(+) [RHEA:19317]
Step 2 of 2: 5-(carboxyamino)imidazole ribonucleotide mutase (EC 5.4.99.18). Genes: purE (IP97_00714, A0A562KPN4)
  5-carboxyamino-1-(5-phospho-D-ribosyl)imidazole + H(+) = 5-amino-1-(5-phospho-D-ribosyl)imidazole-4-carboxylate [RHEA:13193]

Sub-pathway: 5-amino-1-(5-phospho-D-ribosyl)imidazole-4-carboxamide from 5-amino-1-(5-phospho-D-ribosyl)imidazole-4-carboxylate
Step 1 of 2: phosphoribosylaminoimidazolesuccinocarboxamide synthase (EC 6.3.2.6). Genes: purC (IP97_02507, A0A562KA28)
  5-amino-1-(5-phospho-D-ribosyl)imidazole-4-carboxylate + L-aspartate + ATP = (2S)-2-[5-amino-1-(5-phospho-beta-D-ribosyl)imidazole-4-carboxamido]succinate + ADP + phosphate + 2 H(+) [RHEA:22628]
Step 2 of 2: adenylosuccinate lyase (EC 4.3.2.2). Genes: IP97_02152 (A0A562KCY6)
  (2S)-2-[5-amino-1-(5-phospho-beta-D-ribosyl)imidazole-4-carboxamido]succinate = 5-amino-1-(5-phospho-beta-D-ribosyl)imidazole-4-carboxamide + fumarate [RHEA:23920]
  N(6)-(1,2-dicarboxyethyl)-AMP = fumarate + AMP [RHEA:16853]
